# Nutrient uptake > transition metal homeostasis > metallochaperone activities

Organism: Manihot esculenta
Source: MapMan bin assignment (MapMan store resource 540)

Nutrient uptake > transition metal homeostasis > metallochaperone activities > copper chaperone (ATX/CCH) (1):
LOC110618495

Nutrient uptake > transition metal homeostasis > metallochaperone activities > metallothionein (MT) (10):
- LOC122721935 (metallothionein-like protein type 3)
- LOC110610524 (metallothionein-like protein type 3)
- LOC110625316 (metallothionein-like protein type 2)
- LOC110620236 (metallothionein-like protein type 2)
- manes.08g079100
- manes.07g090700
- LOC110606731 (metallothionein-like protein type 2)
- LOC110625223 (metallothionein-like protein type 2)
- manes.08g079200
- LOC122721181 (metallothionein-like protein type 2)

Nutrient uptake > transition metal homeostasis > metallochaperone activities > iron storage protein (FER) (4):
LOC110619936, LOC110619691, LOC110624811, LOC110622202

Identifier: 25.4.3
Parent bin: Nutrient uptake > transition metal homeostasis
Child terms with annotated genes: Nutrient uptake > transition metal homeostasis > metallochaperone activities > copper chaperone (ATX/CCH) (1); Nutrient uptake > transition metal homeostasis > metallochaperone activities > metallothionein (MT) (10); Nutrient uptake > transition metal homeostasis > metallochaperone activities > iron storage protein (FER) (4)
